Pathway: Type I diabetes mellitus - Mirounga leonina (Southern elephant seal)
KEGG pathway mlx04940
Organism: Mirounga leonina (Southern elephant seal) (Eukaryotes > Animals > Mammals > Carnivora)
Genes are placed on KEGG's reference pathway by orthology. The organism may not use every step.
Class: Human Diseases > Endocrine and metabolic disease

Type I diabetes mellitus is a disease that results from autoimmune destruction of the insulin-producing beta-cells. Certain beta-cell proteins act as autoantigens after being processed by antigen-presenting cell (APC), such as macrophages and dendritic cells, and presented in a complex with MHC-II molecules on the surface of the APC. Then immunogenic signals from APC activate CD4+ T cells, predominantly of the Th1 subset. Antigen-activated Th1 cells produce IL-2 and IFNgamma. They activate macrophages and cytotoxic CD8+ T cells, and these effector cells may kill islet beta-cells by one or both of two types of mechanisms: (1) direct interactions of antigen-specific cytotoxic T cells with a beta-cell autoantigen-MHC-I complex on the beta-cell, and (2) non-specific inflammatory mediators, such as free radicals/oxidants and cytokines (IL-1, TNFalpha, TNFbeta, IFNgamma). Type I diabetes is a polygenic disease. One of the principle determining genetic factors in diabetes incidence is the inheritance of mutant MHC-II alleles. Another plausible candidate gene is the insulin gene.

Interactions and regulation (reference wiring, genes placed by orthology):
  Key: -> activation, -| inhibition, => induced expression, =| repressed expression, --- binding, -+- dissociation, ..> indirect effect, -/- lost interaction, ... state change.
  CD80/CD86 -> CD28
  FASLG -> FAS

Genes:
  INS (118015656): insulin [K04526]
  118004722: glutamate decarboxylase [K01580; EC 4.1.1.15]
  GAD1 (118011811): glutamate decarboxylase 1 [K01580; EC 4.1.1.15]
  GAD2 (118026564): glutamate decarboxylase 2 [K01580; EC 4.1.1.15]
  PTPRN (118011744): receptor-type tyrosine-protein phosphatase-like N isoform X1 [K07817; EC 3.1.3.48]
  PTPRN2 (118026798): receptor-type tyrosine-protein phosphatase N2 [K07817; EC 3.1.3.48]
  CPE (118022179): carboxypeptidase E [K01294; EC 3.4.17.10]
  HSPD1 (118012180): 60 kDa heat shock protein, mitochondrial [K04077; EC 5.6.1.7]
  ICA1 (118020802): islet cell autoantigen 1 isoform X1 [K19863]
  118000598: MHC class II antigen [K06752]
  118000703: MHC class II antigen [K06752]
  118000882: MHC class II antigen [K06752]
  118001122: MHC class II antigen [K06752]
  118001151: MHC class II antigen [K06752]
  118001168: MHC class II antigen [K06752]
  118001169: MHC class II antigen [K06752]
  118001171: MHC class II antigen [K06752]
  118001172: MHC class II antigen [K06752]
  CD80 (118007066): T-lymphocyte activation antigen CD80 [K05412]
  CD86 (118007039): T-lymphocyte activation antigen CD86 isoform X1 [K05413]
  CD28 (118012117): T-cell-specific surface glycoprotein CD28 [K06470]
  IL12A (118005789): interleukin-12 subunit alpha [K05406]
  IL12B (118016150): interleukin-12 subunit beta [K05425]
  IL2 (118022354): interleukin-2 [K05429]
  IFNG (118008418): interferon gamma [K04687]
  118000898: MHC class I antigen [K06751]
  118026501: MHC class I antigen [K06751]
  118026743: MHC class I antigen [K06751]
  118027349: MHC class I antigen [K06751]
  118027378: MHC class I antigen [K06751]
  FASLG (118014469): LOW QUALITY PROTEIN: tumor necrosis factor ligand superfamily member 6 [K04389]
  FAS (118012958): tumor necrosis factor receptor superfamily member 6 [K04390]
  118018380: perforin 1 [K07818]
  118019135: perforin 1 [K07818]
  118003297: granzyme B-like [K01353; EC 3.4.21.79]
  118003491: LOW QUALITY PROTEIN: mast cell protease 1A-like [K01353; EC 3.4.21.79]
  LTA (118027256): lymphotoxin-alpha [K05468]
  TNF (118027255): tumor necrosis factor [K03156]
  IL1A (118007866): interleukin-1 alpha isoform X1 [K04383]
  IL1B (118007867): interleukin-1 beta [K04519]

Compounds on the reference map, across all species:
Hydrogen peroxide; Nitric oxide; Superoxide

Related pathways:
  Apoptosis; T cell receptor signaling pathway
